Pyridoxal phosphate biosynthesis in Tuwongella immobilis

Genome GCF_901538355.1 (Planctomycetota); 5 of 8 orthologous groups present.

- PdxB, 4-phosphoerythronate dehydrogenase (COG1052; EC 1.1.1.290): GMBLW1_RS05850 (WP_232055969.1, 329 aa), GMBLW1_RS07365 (WP_162657285.1, 335 aa), GMBLW1_RS12725 (WP_162658235.1, 334 aa), GMBLW1_RS20405 (WP_162659740.1, 332 aa)
- dxs, Deoxyxylulose-5-phosphate synthase (COG1154; EC 2.2.1.7): GMBLW1_RS10410 (WP_162657830.1, 641 aa)
- pdxA, 4-hydroxy-L-threonine phosphate dehydrogenase PdxA (COG1995; EC 1.1.1.262): GMBLW1_RS11440 (WP_162658010.1, 332 aa)
- pdxJ, Pyridoxine 5'-phosphate synthase PdxJ (COG0854; EC 2.6.99.2): GMBLW1_RS09385 (WP_162657652.1, 241 aa)
- pdxH, Pyridoxine/pyridoxamine 5'-phosphate oxidase (COG0259; EC 1.4.3.5): GMBLW1_RS20155 (WP_197740773.1, 213 aa), GMBLW1_RS21245 (WP_162659888.1, 214 aa)
Not found in this genome: pdxK (COG2240), SNZ1 (COG0214), SNZ2 (COG0311)
